EMBL GEMs Bacteroides faecichinchillae JCM 17102: Pentose phosphate pathway
Organism: Bacteroides faecichinchillae JCM 17102
11 reactions and 9 genes.
The model file names no subsystems; reactions are grouped by the subsystem or pathway that their identifiers have in BiGG, VMH, KEGG or MetaCyc, so a group may be only a fragment of its pathway.

1. 2-dehydro-3-deoxy-phosphogluconate aldolase (EDA), EC 4.1.2.55
   2-Dehydro-3-deoxy-D-gluconate 6-phosphate => Glyceraldehyde 3-phosphate + Pyruvate  (cytosol)
   Genes: WP_025075081.1

2. Transketolase (TKT1), EC 2.2.1.1
   Alpha-D-Ribose 5-phosphate + D-Xylulose 5-phosphate <=> Glyceraldehyde 3-phosphate + Sedoheptulose 7-phosphate  (cytosol)
   Genes: WP_025074580.1

3. Transketolase (TKT2), EC 2.2.1.1
   D-Erythrose 4-phosphate + D-Xylulose 5-phosphate <=> D-Fructose 6-phosphate + Glyceraldehyde 3-phosphate  (cytosol)
   Genes: WP_025074580.1

4. Phosphofructokinase (s7p) (PFK_3), EC 2.7.1.11
   ATP + Sedoheptulose 7-phosphate => ADP + H+ + Sedoheptulose 1,7-bisphosphate  (cytosol)
   Genes: WP_025074667.1

5. Sedoheptulose 1,7-bisphosphate D-glyceraldehyde-3-phosphate-lyase (FBA3), EC 4.1.2.13
   Sedoheptulose 1,7-bisphosphate <=> Dihydroxyacetone phosphate + D-Erythrose 4-phosphate  (cytosol)

6. Glucose 6-phosphate dehydrogenase (G6PDH2r), EC 1.1.1.49
   D-Glucose 6-phosphate + NADP+ <=> 6-phospho-D-glucono-1,5-lactone + H+ + NADPH  (cytosol)

7. 6-phosphogluconolactonase (PGL), EC 3.1.1.31
   6-phospho-D-glucono-1,5-lactone + H2O => 6-Phospho-D-gluconate + H+  (cytosol)
   Genes: WP_025076289.1 or WP_081800239.1

8. Phosphogluconate dehydrogenase (GND), EC 1.1.1.44
   6-Phospho-D-gluconate + NADP+ => CO2 + NADPH + D-Ribulose 5-phosphate  (cytosol)
   Genes: WP_025076290.1

9. Ribulose 5-phosphate 3-epimerase (RPE), EC 5.1.3.1
   D-Ribulose 5-phosphate <=> D-Xylulose 5-phosphate  (cytosol)
   Genes: WP_025075699.1

10. Ribose-5-phosphate isomerase (RPI), EC 5.3.1.6
   Alpha-D-Ribose 5-phosphate <=> D-Ribulose 5-phosphate  (cytosol)
   Genes: WP_025074581.1

11. Glucose 6 phosphate isomerase (G6PI), EC 5.3.1.9
   D-Glucose 6-phosphate <=> Beta D glucose 6 phosphate  (cytosol)
   Genes: WP_025074475.1